# Nicotinate and nicotinamide metabolism - Ammodytes marinus (lesser sand-eel)
KEGG pathway ammm00760
Organism: Ammodytes marinus (lesser sand-eel)
Genes are placed on KEGG's reference pathway by orthology. The organism may not use every step.
Only part of this genome's gene assignments is listed here.
Class: Metabolism > Metabolism of cofactors and vitamins

[Reactions]
* Nicotinate D-ribonucleotide <=> Deamino-NAD+. ATP + Nicotinate D-ribonucleotide <=> Diphosphate + Deamino-NAD+ (R03005, EC 2.7.7.1, 2.7.7.18). Catalysed by nicotinamide mononucleotide adenylyltransferase: nmnat2 (307254986).
* Deamino-NAD+ => NAD+. ATP + Deamino-NAD+ + L-Glutamine + H2O <=> AMP + Diphosphate + NAD+ + L-Glutamate (R00257, EC 6.3.5.1). Catalysed by NAD+ synthase (glutamine-hydrolysing): nadsyn1 (307254584).
* Nicotinate D-ribonucleotide => Nicotinate D-ribonucleoside. Nicotinate D-ribonucleotide + H2O <=> Nicotinate D-ribonucleoside + Orthophosphate (R03346, EC 3.1.3.5). Catalysed by 5'-nucleotidase: nt5c2b (307251675), nt5c2a (307257404), LOC307261980 (307261980), nt5c1aa (307264169), nt5c2l1 (307265050), LOC307265902 (307265902), nt5m (307266559).
* Nicotinamide D-ribonucleotide <=> NAD+. ATP + Nicotinamide D-ribonucleotide <=> Diphosphate + NAD+ (R00137, EC 2.7.7.1, 2.7.7.18). Catalysed by nicotinamide mononucleotide adenylyltransferase: nmnat2.
* NAD+ => Nicotinamide. NAD+ + Histone N6-acetyl-L-lysine + H2O <=> Nicotinamide + Histone-L-lysine + O-Acetyl-ADP-ribose + H+ (R10633, EC 2.3.1.286). Catalysed by NAD-dependent protein deacetylase sirtuin 3: sirt3 (307255869); NAD-dependent protein deacetylase sirtuin 5: sirt5 (307254624), LOC307255095 (307255095).
* NAD+ => Nicotinamide. NAD+ + Protein N6-acetyl-L-lysine + H2O <=> Nicotinamide + Protein lysine + O-Acetyl-ADP-ribose + H+ (R10634, EC 2.3.1.286). Catalysed by NAD-dependent protein deacetylase sirtuin 3: sirt3; NAD-dependent protein deacetylase sirtuin 5: sirt5, LOC307255095.
* NAD+ <=> NADP+. NADPH + NAD+ + H+ <=> NADP+ + NADH + H+ (R13176, EC 7.1.1.1). Catalysed by proton-translocating NAD(P)+ transhydrogenase: nnt (307265156), nnt2 (307271495).
* Nicotinamide D-ribonucleotide => Nicotinamide-beta-riboside. Nicotinamide D-ribonucleotide + H2O <=> Nicotinamide-beta-riboside + Orthophosphate (R02323, EC 3.1.3.5). Catalysed by 5'-nucleotidase: nt5c2b, nt5c2a, LOC307261980, nt5c1aa, nt5c2l1, LOC307265902, nt5m.

[Modules complete in this genome]
* NAD biosynthesis, tryptophan => quinolinate => NAD (M00912)
